MapMan bin: Amino acid metabolism > glutamate group amino acid biosynthesis > glutamate-derived amino acids > gamma-aminobutyrate (GABA) > glutamate decarboxylase (GAD)
Species: Marchantia polymorpha
Database: MapMan bin assignment (MapMan store resource 538)
Identifier: 4.1.1.3.1
Parent bin: Amino acid metabolism > glutamate group amino acid biosynthesis > glutamate-derived amino acids > gamma-aminobutyrate (GABA)

Genes assigned to this bin (1):
- mapoly0121s0037
